Viral life cycle - HIV-1 - Flavobacterium fluviale
KEGG pathway ffl03250
Organism: Flavobacterium fluviale (Prokaryotes > Bacteria > Bacteroidota > Flavobacterium)
Genes are placed on KEGG's reference pathway by orthology. The organism may not use every step.
Class: Genetic Information Processing > Information processing in viruses

[Genes]
- HYN86_10265: peptidylprolyl isomerase [K03767; EC 5.2.1.8]
